A KEGG organism pathway
Organism: Nocardioides euryhalodurans (Prokaryotes > Bacteria > Actinomycetota > Nocardioides)
Genes are placed on KEGG's reference pathway by orthology. The organism may not use every step.

Reaction sequence 1:
Step 1: D-Glucose 1-phosphate => dTDP-glucose. dTTP + D-Glucose 1-phosphate <=> Diphosphate + dTDP-glucose (R02328, EC 2.7.7.24). Catalysed by glucose-1-phosphate thymidylyltransferase: rfbA (EXE57_14885).
Step 2: dTDP-glucose => dTDP-4-oxo-6-deoxy-D-glucose. dTDP-glucose <=> dTDP-4-oxo-6-deoxy-D-glucose + H2O (R06513, EC 4.2.1.46). Catalysed by dTDP-glucose 4,6-dehydratase: rfbB (EXE57_14880).
Step 3: dTDP-4-oxo-6-deoxy-D-glucose <=> dTDP-4-dehydro-beta-L-rhamnose (R06514, EC 5.1.3.13). Catalysed by dTDP-4-dehydrorhamnose 3,5-epimerase/reductase: EXE57_14875.
Step 4: dTDP-4-dehydro-beta-L-rhamnose => dTDP-L-rhamnose. dTDP-L-rhamnose + NADP+ <=> dTDP-4-dehydro-beta-L-rhamnose + NADPH + H+ (R02777, EC 1.1.1.133). Catalysed by dTDP-4-dehydrorhamnose 3,5-epimerase/reductase: EXE57_14875.

Further reactions:
  D-Glucose 1-phosphate <=> D-Glucose 6-phosphate (R08639, EC 5.4.2.2). Catalysed by phosphoglucomutase: EXE57_13360.
  D-Glucose 6-phosphate <=> 1D-myo-Inositol 3-phosphate (R07324, EC 5.5.1.4). Catalysed by myo-inositol-1-phosphate synthase: EXE57_12025.
  1D-myo-Inositol 3-phosphate => myo-Inositol. 1D-myo-Inositol 3-phosphate + H2O <=> myo-Inositol + Orthophosphate (R01187, EC 3.1.3.25). Catalysed by myo-inositol-1(or 4)-monophosphatase: EXE57_00660, EXE57_09815.
  D-Glucose => D-Glucose 6-phosphate. ATP + D-Glucose <=> ADP + D-Glucose 6-phosphate (R00299, EC 2.7.1.2). Catalysed by glucokinase: EXE57_19385, EXE57_19390.

Name of this pathway: Streptomycin biosynthesis - Nocardioides euryhalodurans
KEGG pathway noy00521
Class: Metabolism > Biosynthesis of other secondary metabolites

Streptomycin is an aminocyclitol-aminoglycoside antibiotic produced by Streptomyces griseus. Streptomycin consists of aminocyclitol (streptidine), 6-deoxyhexose (streptose), and N-methyl-L-glucosamine moieties, which are formed by independent biosynthetic pathways. All of the moieties are derived from D-glucose. The streptidine moiety is synthesized via myo-inositol, which is then oxidized at C-1 and transaminated to give scyllo-inosamine. After phosphorylation, the compound is transamidinated by arginine. The same procedure is repeated at the C-3 position. The streptose moiety is made from D-glucose via a dTDP-glucose pathway. The exact biosynthetic route for the N-methyl-L-glucosamine moiety is unknown, though the biosynthetic gene cluster have been proposed.

Modules complete in this genome:
  dTDP-L-Rha biosynthesis, Glc-1P => dTDP-L-Rha (M00793)
